Organism: Zostera marina
Source: MapMan bin assignment (PLAZA 5.0)

Component (1):
Zosma06g24720

Component (1):
Zosma03g02900

Component (2):
Zosma03g00790, Zosma03g00820

MapMan bin: Protein biosynthesis > translation initiation > Pre-Initiation Complex (PIC) module > eIF2 Met-tRNA binding factor activity > eIF2 Met-tRNA binding factor complex
Identifier: 17.4.1.2.1
Parent bin: Protein biosynthesis > translation initiation > Pre-Initiation Complex (PIC) module > eIF2 Met-tRNA binding factor activity
Child terms with annotated genes: Protein biosynthesis > translation initiation > Pre-Initiation Complex (PIC) module > eIF2 Met-tRNA binding factor activity > eIF2 Met-tRNA binding factor complex > component eIF2-alpha (1); Protein biosynthesis > translation initiation > Pre-Initiation Complex (PIC) module > eIF2 Met-tRNA binding factor activity > eIF2 Met-tRNA binding factor complex > component eIF2-beta (1); Protein biosynthesis > translation initiation > Pre-Initiation Complex (PIC) module > eIF2 Met-tRNA binding factor activity > eIF2 Met-tRNA binding factor complex > component eIF2-gamma (2)
